L-tryptophan biosynthesis in Methylocystis heyeri

Class: Amino-acid biosynthesis. Proteins placed by automatic annotation (unreviewed entries).

Sub-pathway: L-tryptophan from chorismate
Step 1 of 5: anthranilate synthase (EC 4.1.3.27). Genes: trpE (H2LOC_015425, A0A6B8KGW8)
  chorismate + L-glutamine = anthranilate + pyruvate + L-glutamate + H(+) [RHEA:21732]
Step 2 of 5: anthranilate phosphoribosyltransferase (EC 2.4.2.18). Genes: trpD (H2LOC_015445, A0A6B8KK27)
  N-(5-phospho-beta-D-ribosyl)anthranilate + diphosphate = 5-phospho-alpha-D-ribose 1-diphosphate + anthranilate [RHEA:11768]
Step 3 of 5: phosphoribosylanthranilate isomerase (EC 5.3.1.24). Genes: trpF (H2LOC_019545, A0A6B8KLG5)
  N-(5-phospho-beta-D-ribosyl)anthranilate = 1-(2-carboxyphenylamino)-1-deoxy-D-ribulose 5-phosphate [RHEA:21540]
Step 4 of 5: indole-3-glycerol-phosphate synthase (EC 4.1.1.48). Genes: trpC (H2LOC_015450, A0A6B8KIV0)
  1-(2-carboxyphenylamino)-1-deoxy-D-ribulose 5-phosphate + H(+) = (1S,2R)-1-C-(indol-3-yl)glycerol 3-phosphate + CO2 + H2O [RHEA:23476]
Step 5 of 5: tryptophan synthase (EC 4.2.1.20). Genes: trpB (H2LOC_019550, A0A6B8KKM7), trpA (H2LOC_018375, A0A6B8KLF7)
  (1S,2R)-1-C-(indol-3-yl)glycerol 3-phosphate + L-serine = D-glyceraldehyde 3-phosphate + L-tryptophan + H2O [RHEA:10532]
